Atosb
Organism: Rattus norvegicus (translated from human by orthology)
Evidence: text mining, prediction, high-throughput screens or automatic expansion of pathway diagrams; not curated as such by hand
Identifier: Q5PQM8
Protein name: Atos homolog protein B

Text-mined or predicted regulation:
1. Transcription factors without a cited paper, each regulates transcription of Atosb: A0A8I5ZMQ8, E2f4, Ets1, Tal1, Tfap2c [PAZAR, DoRothEA confidence D]; Egr1, Fos [JASPAR, PAZAR, DoRothEA confidence C]; F7EYG9, Klf1, Mynn, Neurod1, Nfya, Nfyb, Thap1 [ReMap, DoRothEA confidence D]; Mxi1 [HOCOMOCO, JASPAR, ReMap, DoRothEA confidence C]